Polyamine metabolism > polyamine degradation > FAD-dependent polyamine oxidase activities > polyamine oxidase (PAO5)
Actinidia chinensis, MapMan bin assignment (PLAZA 5.0)

Identifier: 8.5.2.3
Parent bin: Polyamine metabolism > polyamine degradation > FAD-dependent polyamine oxidase activities

Genes assigned to this bin (1):
- Actinidia29901
